# Polycyclic aromatic hydrocarbon degradation - Undibacterium sp. KW1
KEGG pathway und00624
Organism: Undibacterium sp. KW1 (Prokaryotes > Bacteria > Betaproteobacteria > Undibacterium)
The steps and any description are KEGG's general ones. This genome's genes are matched to them by orthology.
Only part of this genome's gene assignments is listed here.
Class: Metabolism > Xenobiotics biodegradation and metabolism

Reactions:
Fluorene => Fluoren-9-ol. Fluorene + Oxygen + NADH + H+ <=> Fluoren-9-ol + NAD+ + H2O (R05422, EC 1.14.12.12, 1.14.12.-). Catalysed by naphthalene 1,2-dioxygenase ferredoxin component: ndoA (UNDKW_4639); naphthalene 1,2-dioxygenase ferredoxin reductase component: UNDKW_4644.
Fluorene => (+)-(3S,4R)-cis-3,4-Dihydroxy-3,4-dihydrofluorene. Fluorene + Oxygen + NADH + H+ <=> (+)-(3S,4R)-cis-3,4-Dihydroxy-3,4-dihydrofluorene + NAD+ (R05423, EC 1.14.12.12). Catalysed by naphthalene 1,2-dioxygenase ferredoxin component: ndoA; naphthalene 1,2-dioxygenase ferredoxin reductase component: UNDKW_4644.
Anthracene => Anthracene-cis-1,2-dihydrodiol. Anthracene + Oxygen + NADH + H+ <=> Anthracene-cis-1,2-dihydrodiol + NAD+ (R07704, EC 1.14.12.12). Catalysed by naphthalene 1,2-dioxygenase ferredoxin component: ndoA; naphthalene 1,2-dioxygenase ferredoxin reductase component: UNDKW_4644.
Benzo[a]pyrene => Benzo[a]pyrene-cis-9,10-dihydrodiol. Benzo[a]pyrene + Oxygen + NADH + H+ <=> Benzo[a]pyrene-cis-9,10-dihydrodiol + NAD+ (R09159, EC 1.14.12.12). Catalysed by naphthalene 1,2-dioxygenase ferredoxin component: ndoA; naphthalene 1,2-dioxygenase ferredoxin reductase component: UNDKW_4644.
